A KEGG organism pathway
Organism: Actinoalloteichus fjordicus (Prokaryotes > Bacteria > Actinomycetota > Actinoalloteichus)
Derived from the reference map by orthology, which does not show that the pathway is active here.

## Reaction sequence 1
Step 1: 3-Phospho-D-glycerate => 3-Phosphonooxypyruvate. 3-Phospho-D-glycerate + NAD+ <=> 3-Phosphonooxypyruvate + NADH + H+ (R01513, EC 1.1.1.95). Catalysed by D-3-phosphoglycerate dehydrogenase / 2-oxoglutarate reductase: UA74_05630, UA74_25920.
Step 2: 3-Phosphonooxypyruvate => O-Phospho-L-serine. O-Phospho-L-serine + 2-Oxoglutarate <=> 3-Phosphonooxypyruvate + L-Glutamate (R04173, EC 2.6.1.52). Catalysed by phosphoserine aminotransferase: UA74_28265.
Step 3: O-Phospho-L-serine => L-Serine. O-Phospho-L-serine + H2O <=> L-Serine + Orthophosphate (R00582, EC 3.1.3.3). Catalysed by phosphoserine phosphatase: UA74_06155.

## Reaction sequence 2
Step 1: 5-Amino-6-(1-D-ribitylamino)uracil => 5-Amino-5-(4-hydroxybenzyl)-6-(D-ribitylimino)-5,6-dihydrouracil. 5-Amino-6-(1-D-ribitylamino)uracil + L-Tyrosine + S-Adenosyl-L-methionine <=> 5-Amino-5-(4-hydroxybenzyl)-6-(D-ribitylimino)-5,6-dihydrouracil + Iminoglycine + L-Methionine + 5'-Deoxyadenosine (R12161, EC 2.5.1.147). Catalysed by FO synthase: UA74_17915.
Step 2: 5-Amino-5-(4-hydroxybenzyl)-6-(D-ribitylimino)-5,6-dihydrouracil => 7,8-Didemethyl-8-hydroxy-5-deazariboflavin. 5-Amino-5-(4-hydroxybenzyl)-6-(D-ribitylimino)-5,6-dihydrouracil + S-Adenosyl-L-methionine <=> 7,8-Didemethyl-8-hydroxy-5-deazariboflavin + Ammonia + L-Methionine + 5'-Deoxyadenosine (R12162, EC 4.3.1.32). Catalysed by FO synthase: UA74_17915.
Step 3: New starting compound: (2S)-2-Phospholactate => (2S)-Lactyl-2-diphospho-5'-guanosine. (2S)-2-Phospholactate + GTP <=> (2S)-Lactyl-2-diphospho-5'-guanosine + Diphosphate (R09397, EC 2.7.7.68). Catalysed by 2-phospho-L-lactate/phosphoenolpyruvate guanylyltransferase: UA74_25820.
Step 4: (2S)-Lactyl-2-diphospho-5'-guanosine + 7,8-Didemethyl-8-hydroxy-5-deazariboflavin => Coenzyme F420-0. 7,8-Didemethyl-8-hydroxy-5-deazariboflavin + (2S)-Lactyl-2-diphospho-5'-guanosine <=> Coenzyme F420-0 + GMP (R09398, EC 2.7.8.28). Catalysed by LPPG:FO 2-phospho-L-lactate transferase: UA74_26610.
Step 5: Coenzyme F420-0 => Coenzyme F420-1. Coenzyme F420-0 + GTP + L-Glutamate <=> Coenzyme F420-1 + GDP + Orthophosphate (R09399, EC 6.3.2.31). Catalysed by coenzyme F420-0:L-glutamate ligase / coenzyme F420-1:gamma-L-glutamate ligase: UA74_22560; dehydro coenzyme F420 reductase / coenzyme F420-0:L-glutamate ligase / coenzyme F420-1:gamma-L-glutamate ligase: UA74_26615.
Step 6: Coenzyme F420-1 => Coenzyme F420. Coenzyme F420-1 + GTP + L-Glutamate <=> Coenzyme F420 + GDP + Orthophosphate (R09400, EC 6.3.2.34). Catalysed by coenzyme F420-0:L-glutamate ligase / coenzyme F420-1:gamma-L-glutamate ligase: UA74_22560; dehydro coenzyme F420 reductase / coenzyme F420-0:L-glutamate ligase / coenzyme F420-1:gamma-L-glutamate ligase: UA74_26615.

## Reaction sequence 3 (genes listed for only part of it)
Step 1: D-Ribulose 5-phosphate + Formaldehyde => D-arabino-Hex-3-ulose 6-phosphate. Reaction R05338. No gene is listed for this step.
Step 2: D-arabino-Hex-3-ulose 6-phosphate => D-Fructose 6-phosphate. Reaction R05339. No gene is listed for this step.
Step 3: D-Fructose 6-phosphate => D-Fructose 1,6-bisphosphate. ATP + D-Fructose 6-phosphate <=> ADP + D-Fructose 1,6-bisphosphate (R00756, EC 2.7.1.11). Catalysed by ATP-dependent phosphofructokinase / diphosphate-dependent phosphofructokinase: UA74_24815.
Step 4: D-Fructose 1,6-bisphosphate <=> D-Glyceraldehyde 3-phosphate. D-Fructose 1,6-bisphosphate <=> Glycerone phosphate + D-Glyceraldehyde 3-phosphate (R01068, EC 4.1.2.13). Catalysed by fructose-bisphosphate aldolase, class II: UA74_19820, UA74_29460.

## Further reactions
* Glycine => L-Serine. 5,10-Methylenetetrahydrofolate + Glycine + H2O <=> Tetrahydrofolate + L-Serine (R00945, EC 2.1.2.1). Catalysed by glycine hydroxymethyltransferase: UA74_07020.
* L-Serine => Hydroxypyruvate. L-Serine + Glyoxylate <=> Hydroxypyruvate + Glycine (R00588, EC 2.6.1.45). Catalysed by alanine-glyoxylate transaminase / serine-glyoxylate transaminase / serine-pyruvate transaminase: UA74_10325.
* 2-Phospho-D-glycerate <=> Phosphoenolpyruvate. 2-Phospho-D-glycerate <=> Phosphoenolpyruvate + H2O (R00658, EC 4.2.1.11). Catalysed by enolase 1/2/3: UA74_03730.
* Oxaloacetate => (S)-Malate. (S)-Malate + NAD+ <=> Oxaloacetate + NADH + H+ (R00342, EC 1.1.1.37). Catalysed by malate dehydrogenase: UA74_27580.
* 5,10-Methylenetetrahydromethanopterin => 5-Methyl-5,6,7,8-tetrahydromethanopterin. 5,10-Methylenetetrahydromethanopterin + Reduced coenzyme F420 <=> 5-Methyl-5,6,7,8-tetrahydromethanopterin + Coenzyme F420 (R04464, EC 1.5.98.2). Catalysed by 5,10-methylenetetrahydromethanopterin reductase: UA74_04945.
* Acetate <=> Acetyl phosphate. ATP + Acetate <=> ADP + Acetyl phosphate (R00315, EC 2.7.2.1). Catalysed by acetate kinase: UA74_11775.
* Acetate <=> Acetyl-CoA. ATP + Acetate + CoA <=> AMP + Diphosphate + Acetyl-CoA (R00235, EC 6.2.1.1). Catalysed by acetyl-CoA synthetase: UA74_01320.
* (2R)-O-Phospho-3-sulfolactate => (2R)-3-Sulfolactate. (2R)-O-Phospho-3-sulfolactate + H2O <=> (2R)-3-Sulfolactate + Orthophosphate (R05789, EC 3.1.3.71). Catalysed by 2-phosphosulfolactate phosphatase: UA74_07970.
* (2R)-3-Sulfolactate => 3-Sulfopyruvate. (2R)-3-Sulfolactate + NAD+ <=> 3-Sulfopyruvate + NADH + H+ (R07136, EC 1.1.1.37). Catalysed by malate dehydrogenase: UA74_27580.
* D-Fructose 1,6-bisphosphate => D-Fructose 6-phosphate. D-Fructose 1,6-bisphosphate + H2O <=> D-Fructose 6-phosphate + Orthophosphate (R00762, EC 3.1.3.11). Catalysed by fructose-1,6-bisphosphatase II: UA74_04135.
* L-Serine => 5,10-Methylenetetrahydromethanopterin. L-Serine + 5,6,7,8-Tetrahydromethanopterin <=> 5,10-Methylenetetrahydromethanopterin + Glycine + H2O (R09099, EC 2.1.2.1). Catalysed by glycine hydroxymethyltransferase: UA74_07020.
* 2-Phospho-D-glycerate <=> 3-Phospho-D-glycerate (R01518, EC 5.4.2.11). Catalysed by 2,3-bisphosphoglycerate-dependent phosphoglycerate mutase: UA74_02230, UA74_09725.
* Phosphoenolpyruvate => Enolpyruvoyl-2-diphospho-5'-guanosine. Phosphoenolpyruvate + GTP <=> Enolpyruvoyl-2-diphospho-5'-guanosine + Diphosphate (R12646, EC 2.7.7.105). Catalysed by 2-phospho-L-lactate/phosphoenolpyruvate guanylyltransferase: UA74_25820.
* Enolpyruvoyl-2-diphospho-5'-guanosine + 7,8-Didemethyl-8-hydroxy-5-deazariboflavin => Dehydro coenzyme F420-0. Enolpyruvoyl-2-diphospho-5'-guanosine + 7,8-Didemethyl-8-hydroxy-5-deazariboflavin <=> GMP + Dehydro coenzyme F420-0 (R12648, EC 2.7.8.28). Catalysed by LPPG:FO 2-phospho-L-lactate transferase: UA74_26610.
* Dehydro coenzyme F420-0 => Coenzyme F420-0. Coenzyme F420-0 + FMN <=> Dehydro coenzyme F420-0 + Reduced FMN (R12720, EC 1.3.8.17). Catalysed by dehydro coenzyme F420 reductase / coenzyme F420-0:L-glutamate ligase / coenzyme F420-1:gamma-L-glutamate ligase: UA74_26615.
* Formate => CO2. Formate + NAD+ <=> H+ + CO2 + NADH (R00519, EC 1.17.1.9). Catalysed by formate dehydrogenase: UA74_17085.
* Formaldehyde => Formate. Formaldehyde + NAD+ + H2O <=> Formate + NADH + H+ (R00604, EC 1.2.1.46). Catalysed by glutathione-independent formaldehyde dehydrogenase: UA74_18285.

This pathway is Methane metabolism - Actinoalloteichus fjordicus.
KEGG pathway acad00680
Class: Metabolism > Energy metabolism

## Modules complete in this genome
* Serine biosynthesis, glycerate-3P => serine (M00020)
